A KEGG organism pathway
Organism: Rickettsia lanei HLP 7421
Projected from a reference pathway through KEGG orthologs, so not all of it need apply to this organism.
Only part of this genome's gene assignments is listed here.

Reactions:
Enzyme N6-(dihydrolipoyl)lysine => Enzyme N6-(lipoyl)lysine. Enzyme N6-(dihydrolipoyl)lysine + NAD+ <=> Enzyme N6-(lipoyl)lysine + NADH + H+ (R07618, EC 1.8.1.4). Catalysed by dihydrolipoyl dehydrogenase: lpdA (ACHBLB_01735), lpdA (ACHBLB_06735).

The pathway described above: Valine, leucine and isoleucine degradation - Rickettsia lanei HLP 7421
KEGG pathway rld00280
Class: Metabolism > Amino acid metabolism
